L-threonine degradation via oxydo-reductase pathway in Pseudoalteromonas ruthenica

Class: Amino-acid degradation. Proteins placed by automatic annotation (unreviewed entries).

Sub-pathway: glycine from L-threonine
Step 1 of 2: L-threonine 3-dehydrogenase (EC 1.1.1.103). Genes: tdh (TW72_12275, A0A0F4PMJ2)
  L-threonine + NAD(+) = (2S)-2-amino-3-oxobutanoate + NADH + H(+) [RHEA:13161]
Step 2 of 2: glycine C-acetyltransferase (EC 2.3.1.29). Genes: kbl (TW72_12280, A0A0F4PNM9)
  glycine + acetyl-CoA = (2S)-2-amino-3-oxobutanoate + CoA [RHEA:20736]
